Organism: Citrus clementina
Source: MapMan bin assignment (PLAZA 5.0)

Genes assigned to this bin (2):
- Ciclev10020727m.g
- LOC18042904 (phosphoglycerate mutase-like protein AT74)

MapMan bin: Cellular respiration > glycolysis > cytosolic glycolysis > phosphoglycerate mutase
Identifier: 2.1.1.6
Parent bin: Cellular respiration > glycolysis > cytosolic glycolysis
